Organism: Homo sapiens

Components:
1. SLC18A2 (Synaptic vesicular amine transporter, UniProt Q05940)
2. CLEC16A (Protein CLEC16A, UniProt Q2KHT3)

hu.MAP: huMAP3_06575.1
Evidence: machine learning method evidence used in automatic assertion (ECO:0008004)

Complex: Predicted complex CLEC16A-SLC18A2
Complex Portal accession: CPX-22480